A KEGG organism pathway
Organism: Methanosphaera sp. ISO3-F5 (Prokaryotes > Archaea > Methanobacteriota > Methanosphaera)
Derived from the reference map by orthology, which does not show that the pathway is active here.

Reactions:
- Acetyl-CoA => Acetoacetyl-CoA. 2 Acetyl-CoA <=> CoA + Acetoacetyl-CoA (R00238, EC 2.3.1.9). Catalysed by acetyl-CoA C-acetyltransferase: PXD04_04400.
- 2-Phosphoglycolate => Glycolate. 2-Phosphoglycolate + H2O <=> Glycolate + Orthophosphate (R01334, EC 3.1.3.18). Catalysed by phosphoglycolate phosphatase: PXD04_07680, PXD04_08360, PXD04_10650.
- Glycine => L-Serine. 5,10-Methylenetetrahydrofolate + Glycine + H2O <=> Tetrahydrofolate + L-Serine (R00945, EC 2.1.2.1). Catalysed by glycine hydroxymethyltransferase: glyA (PXD04_03130).
- Glycine => Ammonia. Glycine + Tetrahydrofolate + NAD+ <=> 5,10-Methylenetetrahydrofolate + Ammonia + CO2 + NADH + H+ (R01221, EC 1.4.1.27). Catalysed by dihydrolipoyl dehydrogenase: PXD04_02245.
- (S)-Malate <=> Oxaloacetate. (S)-Malate + NAD+ <=> Oxaloacetate + NADH + H+ (R00342, EC 1.1.1.37). Catalysed by malate dehydrogenase: PXD04_06090.
- L-Glutamate => L-Glutamine. ATP + L-Glutamate + Ammonia <=> ADP + Orthophosphate + L-Glutamine (R00253, EC 6.3.1.2). Catalysed by glutamine synthetase: glnA (PXD04_04965), glnA (PXD04_10780).
- Acetate => Acetyl-CoA. ATP + Acetate + CoA <=> AMP + Diphosphate + Acetyl-CoA (R00235, EC 6.2.1.1). Catalysed by acetyl-CoA synthetase: PXD04_05095.

Compounds on the reference map, across all species:
Oxygen; CO2; Ammonia; Pyruvate; Acetyl-CoA; L-Glutamate; 2-Oxoglutarate; Hydrogen peroxide; Acetate; Oxaloacetate; Glycine; Succinate; Glyoxylate; Formate; L-Glutamine; L-Serine; Succinyl-CoA; Propanoyl-CoA; Glycerone phosphate; Butanoyl-CoA; (S)-Malate; Citrate; Glycolate; Hydroxypyruvate; 3-Phospho-D-glycerate; Oxalate; D-Glycerate; Glycolaldehyde; Isocitrate; Oxalyl-CoA; Acetoacetyl-CoA; cis-Aconitate; meso-Tartaric acid; 2-Phospho-D-glycerate; (S)-Methylmalonyl-CoA; Formyl-CoA; Crotonoyl-CoA; Pentanoyl-CoA; (R,R)-Tartaric acid; Dihydroxyfumarate; 2-Phosphoglycolate; 4-Hydroxy-2-oxoglutarate; 2-Hydroxy-3-oxopropanoate; D-Ribulose 1,5-bisphosphate; (R)-Methylmalonyl-CoA; Ethylene glycol; Mesaconate; 3-Ethylmalate; 3-Oxalomalate; 3-Propylmalate; Formyl phosphate; 2-Hydroxy-3-oxoadipate; 2-Hydroxy-3-oxosuccinate; trans-2,3-Epoxysuccinate; (R)-3-Hydroxybutanoyl-CoA; L-threo-3-Methylaspartate; L-Malyl-CoA; L-erythro-3-Methylmalyl-CoA; 2-Methylfumaryl-CoA; N-Formylderivatives; (2S)-Ethylmalonyl-CoA; (2S)-Methylsuccinyl-CoA; (2R)-Ethylmalonyl-CoA; D-Ribulose 1-phosphate

This pathway is Glyoxylate and dicarboxylate metabolism - Methanosphaera sp. ISO3-F5.
KEGG pathway meis00630
Class: Metabolism > Carbohydrate metabolism

Related pathways:
- Glycolysis / Gluconeogenesis; Citrate cycle (TCA cycle); Pentose phosphate pathway; Fatty acid degradation; Purine metabolism; Alanine, aspartate and glutamate metabolism; Glycine, serine and threonine metabolism; Pyruvate metabolism; Carbon fixation by Calvin cycle; Vitamin B6 metabolism; Nitrogen metabolism
